Pathway: Amino sugar and nucleotide sugar metabolism - Pseudanabaenococcus habilitatus
KEGG pathway synp00520
Organism: Pseudanabaenococcus habilitatus (Prokaryotes > Bacteria > Cyanobacteriota > Pseudanabaenococcus)
Genes are placed on KEGG's reference pathway by orthology. The organism may not use every step.
Class: Metabolism > Glycan biosynthesis and metabolism

## UDP-MurNAc biosynthesis, Fru-6P => UDP-MurNAc (module M00995, complete in this genome)
Step 1: D-Fructose 6-phosphate => D-Glucosamine 6-phosphate. L-Glutamine + D-Fructose 6-phosphate <=> L-Glutamate + D-Glucosamine 6-phosphate (R00768, EC 2.6.1.16). Catalysed by glutamine---fructose-6-phosphate transaminase (isomerizing): Syn7502_00996.
Step 2: D-Glucosamine 6-phosphate <=> alpha-D-Glucosamine 1-phosphate. alpha-D-Glucosamine 1-phosphate <=> D-Glucosamine 6-phosphate (R02060, EC 5.4.2.10). Catalysed by phosphoglucosamine mutase: Syn7502_01414.
Step 3: alpha-D-Glucosamine 1-phosphate => N-Acetyl-alpha-D-glucosamine 1-phosphate. Acetyl-CoA + alpha-D-Glucosamine 1-phosphate <=> CoA + N-Acetyl-alpha-D-glucosamine 1-phosphate (R05332, EC 2.3.1.157). Catalysed by bifunctional UDP-N-acetylglucosamine pyrophosphorylase / glucosamine-1-phosphate N-acetyltransferase: Syn7502_02646.
Step 4: N-Acetyl-alpha-D-glucosamine 1-phosphate => UDP-N-acetyl-alpha-D-glucosamine. UTP + N-Acetyl-alpha-D-glucosamine 1-phosphate <=> Diphosphate + UDP-N-acetyl-alpha-D-glucosamine (R00416, EC 2.7.7.23). Catalysed by bifunctional UDP-N-acetylglucosamine pyrophosphorylase / glucosamine-1-phosphate N-acetyltransferase: Syn7502_02646.
Step 5: UDP-N-acetyl-alpha-D-glucosamine => UDP-N-acetyl-3-(1-carboxyvinyl)-D-glucosamine. Phosphoenolpyruvate + UDP-N-acetyl-alpha-D-glucosamine <=> UDP-N-acetyl-3-(1-carboxyvinyl)-D-glucosamine + Orthophosphate (R00660, EC 2.5.1.7). Catalysed by UDP-N-acetylglucosamine 1-carboxyvinyltransferase: Syn7502_00432.
Step 6: UDP-N-acetyl-3-(1-carboxyvinyl)-D-glucosamine => UDP-N-acetylmuramate. UDP-N-acetylmuramate + NAD+ <=> UDP-N-acetyl-3-(1-carboxyvinyl)-D-glucosamine + NADH + H+ (R03191, EC 1.3.1.98). Catalysed by UDP-N-acetylmuramate dehydrogenase: Syn7502_01288. Alternatively: UDP-N-acetylmuramate + NADP+ <=> UDP-N-acetyl-3-(1-carboxyvinyl)-D-glucosamine + NADPH + H+ (R03192, EC 1.3.1.98). Catalysed by UDP-N-acetylmuramate dehydrogenase: Syn7502_01288.

## GDP-Man biosynthesis, Fru-6P => GDP-Man (module M01000, complete in this genome)
Step 1: D-Fructose 6-phosphate <=> D-Mannose 6-phosphate. D-Mannose 6-phosphate <=> D-Fructose 6-phosphate (R00772, EC 5.3.1.8). Catalysed by mannose-6-phosphate isomerase: Syn7502_02439.
Step 2: D-Mannose 6-phosphate <=> D-Mannose 1-phosphate (R01818, EC 5.4.2.8). Catalysed by mannose-1-phosphate guanylyltransferase / phosphomannomutase: Syn7502_00885.
Step 3: D-Mannose 1-phosphate <=> GDP-mannose. GTP + D-Mannose 1-phosphate <=> Diphosphate + GDP-mannose (R00885, EC 2.7.7.13). Catalysed by mannose-1-phosphate guanylyltransferase: Syn7502_01317; mannose-1-phosphate guanylyltransferase / phosphomannomutase: Syn7502_00885.

## UDP-Glc biosynthesis, Glc => UDP-Glc (module M00549, partly present)
Step 1: alpha-D-Glucose => alpha-D-Glucose 6-phosphate. ATP + alpha-D-Glucose <=> ADP + alpha-D-Glucose 6-phosphate (R01786, EC 2.7.1.2). Catalysed by glucokinase: Syn7502_02651. Alternatively: Polyphosphate + alpha-D-Glucose <=> Polyphosphate + alpha-D-Glucose 6-phosphate (R02189, EC 2.7.1.63). Catalysed by polyphosphate glucokinase: Syn7502_00449.
Step 2: alpha-D-Glucose 6-phosphate <=> D-Glucose 1-phosphate. Reaction R00959. No gene is listed for this step.
Step 3: D-Glucose 1-phosphate <=> UDP-glucose. UTP + D-Glucose 1-phosphate <=> Diphosphate + UDP-glucose (R00289, EC 2.7.7.9). Catalysed by UTP---glucose-1-phosphate uridylyltransferase: Syn7502_00203.

## UDP-Xyl/L-Ara biosynthesis, UDP-Glc => UDP-Xyl => UDP-L-Ala (module M00997, partly present)
Step 1: UDP-glucose => UDP-glucuronate. UDP-glucose + H2O + 2 NAD+ <=> UDP-glucuronate + 2 NADH + 2 H+ (R00286, EC 1.1.1.22). Catalysed by UDPglucose 6-dehydrogenase: Syn7502_02896.
Step 2: UDP-glucuronate => UDP-D-xylose. UDP-glucuronate <=> UDP-D-xylose + CO2 (R01384, EC 4.1.1.35). Catalysed by UDP-glucuronate decarboxylase: Syn7502_02895.
Step 3: UDP-D-xylose <=> UDP-L-arabinose. Reaction R01473. No gene is listed for this step.

## Further reactions
  1,6-Anhydro-N-acetyl-beta-muramate => N-Acetylmuramic acid 6-phosphate. ATP + 1,6-Anhydro-N-acetyl-beta-muramate + H2O <=> ADP + N-Acetylmuramic acid 6-phosphate (R12755, EC 2.7.1.170). Catalysed by anhydro-N-acetylmuramic acid kinase: Syn7502_00224.
  alpha-D-Galactose 1-phosphate <=> UDP-alpha-D-galactose. UDP-glucose + alpha-D-Galactose 1-phosphate <=> D-Glucose 1-phosphate + UDP-alpha-D-galactose (R00955, EC 2.7.7.12). Catalysed by UDPglucose--hexose-1-phosphate uridylyltransferase: Syn7502_03081.
  UDP-glucose <=> UDP-alpha-D-galactose (R00291, EC 5.1.3.2). Catalysed by UDP-glucose 4-epimerase: Syn7502_03253, Syn7502_03437.
  UDP-N-acetyl-alpha-D-glucosamine <=> UDP-N-acetyl-D-mannosamine (R00420, EC 5.1.3.14). Catalysed by UDP-N-acetylglucosamine 2-epimerase (non-hydrolysing): Syn7502_01610.
  N-Acetyl-D-glucosamine 6-phosphate => D-Glucosamine 6-phosphate. N-Acetyl-D-glucosamine 6-phosphate + H2O <=> D-Glucosamine 6-phosphate + Acetate (R02059, EC 3.5.1.25). Catalysed by N-acetylglucosamine-6-phosphate deacetylase: Syn7502_00107.
  N-Acetylmuramic acid 6-phosphate <=> N-Acetyl-D-glucosamine 6-phosphate. (R)-Lactate + N-Acetyl-D-glucosamine 6-phosphate <=> N-Acetylmuramic acid 6-phosphate + H2O (R08555, EC 4.2.1.126). Catalysed by N-acetylmuramic acid 6-phosphate etherase: Syn7502_00614.
  alpha-D-Glucose 6-phosphate <=> beta-D-Fructose 6-phosphate (R02740, EC 5.3.1.9). Catalysed by glucose-6-phosphate isomerase: Syn7502_02696.
  alpha-D-Glucose 6-phosphate <=> D-Fructose 6-phosphate (R13199, EC 5.3.1.9). Catalysed by glucose-6-phosphate isomerase: Syn7502_02696.
  D-Glucose 1-phosphate <=> ADP-glucose. ATP + D-Glucose 1-phosphate <=> Diphosphate + ADP-glucose (R00948, EC 2.7.7.27). Catalysed by glucose-1-phosphate adenylyltransferase: Syn7502_03012.
  UDP-glucose => UDP-6-sulfoquinovose. UDP-glucose + Sulfite <=> UDP-6-sulfoquinovose + H2O (R05775, EC 3.13.1.1). Catalysed by UDP-sulfoquinovose synthase: Syn7502_01845.
  D-Fructose => D-Fructose 6-phosphate. ATP + D-Fructose <=> ADP + D-Fructose 6-phosphate (R00760, EC 2.7.1.4). Catalysed by fructokinase: Syn7502_00711.

## Modules complete in this genome
  UDP-GlcNAc biosynthesis, prokaryotes, Fru-6P => UDP-GlcNAc (M00909)
  UDP-MurNAc biosynthesis, Fru-6P => UDP-MurNAc (M00995)
  GDP-Man biosynthesis, Fru-6P => GDP-Man (M01000)
